Glycerophospholipid metabolism in Marinomonas sp. (strain MWYL1)
Subsystem of Path2Models BMID000000141885, a genome-scale metabolic model of Marinomonas sp. (strain MWYL1). It holds 24 reactions and 36 genes.
The model assigns no subsystems; reactions are grouped by the KEGG pathway of their KEGG reaction, so a group may be only a fragment of its pathway. Arrows are two-way because the pipeline did not curate directions.

1. CDP-diacylglycerol:L-serine 3-phosphatidyltransferase, EC 2.7.8.8
   H(+) + CMP + 3-sn-phosphatidyl-L-serine <-> a CDP-diacylglycerol + L-serine  (intracellular)
   Genes: Mmwyl1_1329 or Mmwyl1_2677 or MetaCyc_GHKD_2739_MONOMER or MetaCyc_GHKD_1339_MONOMER

2. CTP:phosphatidate cytidyltransferase, EC 2.7.7.41
   H(+) + diphosphate(3-) + a CDP-diacylglycerol <-> H(+) + a 1,2-diacylglycerol-3-phosphate + CTP(3-)  (intracellular)
   Genes: Mmwyl1_1277 or MetaCyc_GHKD_1287_MONOMER

3. acyl-CoA:1-acyl-sn-glycerol-3-phosphate 2-O-acyltransferase, EC 2.3.1.51
   a 1,2-diacylglycerol-3-phosphate + CoA <-> 1-acyl-sn-glycerol 3-phosphate + acyl-CoA  (intracellular)
   Genes: Mmwyl1_4060 or Mmwyl1_4243 or MetaCyc_GHKD_4346_MONOMER or MetaCyc_GHKD_4157_MONOMER

4. acyl-CoA:sn-glycerol-3-phosphate 1-O-acyltransferase, EC 2.3.1.15
   CoA + 1-acyl-sn-glycerol 3-phosphate <-> acyl-CoA + sn-glycerol 3-phosphate(2-)  (intracellular)
   Genes: Mmwyl1_2130

5. sn-Glycero-3-phosphoethanolamine glycerophosphohydrolase, EC 3.1.4.2, 3.1.4.46
   H2O + sn-glycero-3-phosphoethanolamine zwitterion <-> H(+) + ethanolamine + sn-glycerol 3-phosphate(2-)  (intracellular)
   Genes: Mmwyl1_0608

6. ethanolamine ammonia-lyase (acetaldehyde-forming), EC 4.3.1.7
   NH4(+) + acetaldehyde <-> ethanolamine  (intracellular)
   Genes: Mmwyl1_0476 or Mmwyl1_0477 or MetaCyc_GHKD_477_MONOMER or MetaCyc_GHKD_476_MONOMER

7. L-1-phosphatidylethanolamine:L-serine phosphatidyltransferase, EC 2.7.8.29
   ethanolamine + 3-sn-phosphatidyl-L-serine <-> sn-glycero-3-phosphoethanolamine zwitterion + L-serine  (intracellular)
   Genes: Mmwyl1_2643

8. Phosphatidylethanolamine 2-acylhydrolase, EC 3.1.1.4
   H2O + sn-glycero-3-phosphoethanolamine zwitterion <-> H(+) + fatty acid anion + 1-acyl-sn-glycero-3-phosphoethanolamine  (intracellular)
   Genes: Mmwyl1_3291

9. Phosphatidylcholine 1-acylhydrolase, EC 3.1.1.32
   H(+) + 2-acylglycerophosphocholine + fatty acid anion <-> H(+) + a 1,2-diacyl-sn-glycero-3-phosphocholine + H2O  (intracellular)
   Genes: Mmwyl1_3291 or MetaCyc_GHKD_3360_MONOMER

10. Phosphatidylcholine 2-acylhydrolase, EC 3.1.1.4
   H(+) + fatty acid anion + 1-acylglycerophosphocholine <-> H(+) + a 1,2-diacyl-sn-glycero-3-phosphocholine + H2O  (intracellular)
   Genes: Mmwyl1_3291

11. Phosphatidylserine 1-acylhydrolase, EC 3.1.1.32
   H2O + 3-sn-phosphatidyl-L-serine <-> 2-acyl-sn-glycero-3-phosphoserine + fatty acid anion  (intracellular)
   Genes: Mmwyl1_3291

12. Phosphatidylethanolamine 1-acylhydrolase, EC 3.1.1.32
   H2O + sn-glycero-3-phosphoethanolamine zwitterion <-> H(+) + fatty acid anion + 2-acyl-sn-glycero-3-phosphoethanolamine  (intracellular)
   Genes: Mmwyl1_3291 or MetaCyc_GHKD_3360_MONOMER

13. Phsophatidyl-L-serine carboxy-lyase, EC 4.1.1.65
   H(+) + 3-sn-phosphatidyl-L-serine <-> CO(2) + sn-glycero-3-phosphoethanolamine zwitterion  (intracellular)
   Genes: Mmwyl1_2643 or MetaCyc_GHKD_2704_MONOMER or MetaCyc_GHKD_3497_MONOMER

14. sn-Glycerol-3-phosphate:NAD+ 2-oxidoreductase, EC 1.1.1.261, 1.1.1.8, 1.1.1.94
   H(+) + NADH(2-) + glycerone phosphate <-> sn-glycerol 3-phosphate(2-) + NAD(+)  (intracellular)
   Genes: Mmwyl1_2121 or MetaCyc_GHKD_4046_MONOMER

15. sn-Glycerol-3-phosphate:NADP+ 2-oxidoreductase, EC 1.1.1.261, 1.1.1.94
   H(+) + NADPH + glycerone phosphate <-> NADP(+) + sn-glycerol 3-phosphate(2-)  (intracellular)
   Genes: Mmwyl1_2121 or MetaCyc_GHKD_4046_MONOMER or MetaCyc_GHKD_2144_MONOMER

16. sn-Glycerol-3-phosphate:(acceptor) 2-oxidoreductase, EC 1.1.5.3, 1.1.99.5
   H(+) + sn-glycerol 3-phosphate(2-) + FAD <-> H(+) + FADH2 + glycerone phosphate  (intracellular)
   Genes: Mmwyl1_3955

17. Phosphatidylglycerophosphate phosphohydrolase, EC 3.1.3.27
   H2O + 3-(3-sn-phosphatidyl)-sn-glycerol 1-phosphate <-> sn-glycerol 3-phosphate(2-) + phosphate  (intracellular)
   Genes: Mmwyl1_4046 or MetaCyc_GHKD_4143_MONOMER

18. sn-Glycero-3-phosphocholine glycerophosphohydrolase, EC 3.1.4.2, 3.1.4.46
   H2O + L-alpha-glycerophosphocholine <-> H(+) + sn-glycerol 3-phosphate(2-) + choline  (intracellular)
   Genes: Mmwyl1_0608

19. CDP-diacylglycerol:sn-glycerol-3-phosphate 3-phosphatidyltransferase, EC 2.7.8.5
   H(+) + CMP + 3-(3-sn-phosphatidyl)-sn-glycerol 1-phosphate <-> a CDP-diacylglycerol + sn-glycerol 3-phosphate(2-)  (intracellular)
   Genes: Mmwyl1_3240 or MetaCyc_GHKD_3309_MONOMER

20. CDP-diacylglycerol:phosphatidylglycerol 3-phosphatidyltransferase, EC 2.7.8.-, 2.7.8.5
   H(+) + CMP + a cardiolipin <-> a CDP-diacylglycerol + sn-glycerol 3-phosphate(2-)  (intracellular)
   Genes: Mmwyl1_1339

21. R07390, EC 2.7.8.-
   alditol + a cardiolipin <-> 2 sn-glycerol 3-phosphate(2-)  (intracellular)
   Genes: Mmwyl1_1339

22. ATP:1,2-diacylglycerol 3-phosphotransferase, EC 2.7.1.107
   H(+) + a 1,2-diacylglycerol-3-phosphate + ADP <-> ATP + 1,2-diacyl-sn-glycerol  (intracellular)
   Genes: Mmwyl1_0678 or Mmwyl1_3643 or Mmwyl1_4234 or MetaCyc_GHKD_680_MONOMER or MetaCyc_GHKD_3724_MONOMER or MetaCyc_GHKD_4337_MONOMER

23. 1,2-diacyl-sn-glycerol 3-phosphate phosphohydrolase, EC 3.1.3.4, 3.1.3.81
   1,2-diacyl-sn-glycerol + phosphate <-> a 1,2-diacylglycerol-3-phosphate + H2O  (intracellular)
   Genes: Mmwyl1_0678 or Mmwyl1_3643 or Mmwyl1_4234

24. CTP:1,2-diacyl-sn-glycerol 3-phosphotransferase, EC 2.7.1.174
   H(+) + a 1,2-diacylglycerol-3-phosphate + CDP <-> 1,2-diacyl-sn-glycerol + CTP(3-)  (intracellular)
   Genes: Mmwyl1_0678 or Mmwyl1_3643 or Mmwyl1_4234